One subsystem of EMBL GEMs Zymobacter palmae DSM 10491, a genome-scale metabolic model of Zymobacter palmae DSM 10491: 30 reactions and 13 genes.
The model file names no subsystems; reactions are grouped by the subsystem or pathway that their identifiers have in BiGG, VMH, KEGG or MetaCyc, so a group may be only a fragment of its pathway.

1. 3-cis-2-trans-enoyl-CoA isomerase, EC 5.3.3.8
   Tetradecenoyl-CoA (n-C14:1CoA) <-> Trans-Tetradec-2-enoyl-CoA  (cytosol)
   Genes: WP_084261720.1

2. 3-hydroxyacyl-CoA dehydratase (3-hydroxytetradecanoyl-CoA), EC 4.2.1.74
   (S)-3-Hydroxytetradecanoyl-CoA <-> H2O + Trans-Tetradec-2-enoyl-CoA  (cytosol)

3. 3-cis-2-trans-enoyl-CoA isomerase, EC 5.3.3.8
   Hexadecenoyl-CoA (n-C16:1CoA) <-> Trans-Hexadec-2-enoyl-CoA  (cytosol)
   Genes: WP_084261720.1

4. Acyl-CoA dehydrogenase (hexadecanoyl-CoA), EC 1.3.99.3
   Flavin adenine dinucleotide oxidized + Palmitoyl-CoA (n-C16:0CoA) <-> Flavin adenine dinucleotide reduced + Trans-Hexadec-2-enoyl-CoA  (cytosol)

5. 3-cis-2-trans-enoyl-CoA isomerase, EC 5.3.3.8
   Octadecenoyl-CoA (n-C18:1CoA) <-> Trans-Octadec-2-enoyl-CoA  (cytosol)
   Genes: WP_084261720.1

6. 3-hydroxyacyl-CoA dehydratase (3-hydroxyoctadecanoyl-CoA), EC 4.2.1.134
   (S)-3-Hydroxyoctadecanoyl-CoA <-> H2O + Trans-Octadec-2-enoyl-CoA  (cytosol)

7. 3-hydroxyacyl-CoA dehydratase (3-hydroxybutanoyl-CoA), EC 4.2.1.55
   (S)-3-Hydroxybutanoyl-CoA <-> Crotonoyl-CoA + H2O  (cytosol)

8. 3-hydroxyacyl-CoA dehydrogenase (acetoacetyl-CoA), EC 1.1.1.35
   (S)-3-Hydroxybutanoyl-CoA + Nicotinamide adenine dinucleotide -> Acetoacetyl-CoA + H+ + Nicotinamide adenine dinucleotide - reduced  (cytosol)
   Genes: WP_084261720.1

9. Acetyl-CoA C-acetyltransferase, EC 2.3.1.9
   2 Acetyl-CoA <-> Acetoacetyl-CoA + Coenzyme A  (cytosol)

10. 3-hydroxyacyl-CoA dehydrogenase (3-oxotetradecanoyl-CoA), EC 1.1.1.35
   (S)-3-Hydroxytetradecanoyl-CoA + Nicotinamide adenine dinucleotide -> 3-Oxotetradecanoyl-CoA + H+ + Nicotinamide adenine dinucleotide - reduced  (cytosol)
   Genes: WP_084261720.1

11. Acetyl-CoA C-acyltransferase (dodecanoyl-CoA) (r), EC 2.3.1.9
   Acetyl-CoA + Dodecanoyl-CoA (n-C12:0CoA) <-> 3-Oxotetradecanoyl-CoA + Coenzyme A  (cytosol)

12. 3-hydroxyacyl-CoA dehydrogenase (3-oxooctadecanoyl-CoA), EC 1.1.1.35
   (S)-3-Hydroxyoctadecanoyl-CoA + Nicotinamide adenine dinucleotide -> 3-Oxooctadecanoyl-CoA + H+ + Nicotinamide adenine dinucleotide - reduced  (cytosol)
   Genes: WP_084261720.1

13. Acetyl-CoA acyltransferase (hexadecanoyl-CoA), (r)
   3-Oxooctadecanoyl-CoA + Coenzyme A <-> Acetyl-CoA + Palmitoyl-CoA (n-C16:0CoA)  (cytosol)

14. Acetyl-CoA carboxylase, EC 6.4.1.2
   Acetyl-CoA + ATP + Bicarbonate -> ADP + H+ + Malonyl-CoA + Phosphate  (cytosol)
   Genes: WP_027705268.1 and WP_027705771.1 and WP_027705772.1 and WP_051523950.1

15. Malonyl-CoA-ACP transacylase, EC 2.3.1.86
   Acyl carrier protein + Malonyl-CoA <-> Coenzyme A + Malonyl-[acyl-carrier protein]  (cytosol)
   Genes: WP_027704685.1 or (WP_027704683.1 and WP_027704685.1)

16. Beta-ketoacyl-ACP synthase, EC 2.3.1.86
   Acetyl-ACP + H+ + Malonyl-[acyl-carrier protein] -> Acyl carrier protein + Acetoacetyl-ACP + CO2  (cytosol)
   Genes: WP_027704544.1 or WP_027704560.1 or WP_027704581.1 or WP_027704682.1 or WP_084261945.1

17. Acetyl-CoA ACP transacylase, EC 2.3.1.86
   Acyl carrier protein + Acetyl-CoA <-> Acetyl-ACP + Coenzyme A  (cytosol)
   Genes: WP_027704544.1 or WP_027704560.1 or WP_027704581.1

18. Beta-ketoacyl-ACP synthase (2), EC 2.3.1.180
   Acetyl-CoA + H+ + Malonyl-[acyl-carrier protein] -> Acetoacetyl-ACP + CO2 + Coenzyme A  (cytosol)
   Genes: WP_027704560.1 or WP_027704581.1

19. 3-hydroxy-myristoyl-ACP synthesis
   Dodecanoyl-ACP (n-C12:0ACP) + 2 H+ + Malonyl-[acyl-carrier protein] + Nicotinamide adenine dinucleotide phosphate - reduced -> (R)-3-Hydroxytetradecanoyl-[acyl-carrier protein] + Acyl carrier protein + CO2 + Nicotinamide adenine dinucleotide phosphate  (cytosol)
   Genes: (WP_027704544.1 and WP_051524187.1) or (WP_027704682.1 and WP_051524187.1)

20. Malonyl-ACP decarboxylase, EC 4.1.1.87
   H+ + Malonyl-[acyl-carrier protein] -> Acetyl-ACP + CO2  (cytosol)
   Genes: WP_027704544.1 or WP_027704560.1 or WP_027704581.1

21. 3-hydroxyacyl-CoA dehydrogenase (3-oxohexanoyl-CoA), EC 1.1.1.35
   3-Oxohexanoyl-CoA + H+ + Nicotinamide adenine dinucleotide - reduced <-> (S)-3-Hydroxyhexanoyl-CoA + Nicotinamide adenine dinucleotide  (cytosol)

22. 3-hydroxyacyl-CoA dehydrogenase (3-oxohexanoyl-CoA), EC 1.1.1.35
   (S)-3-Hydroxyhexanoyl-CoA + Nicotinamide adenine dinucleotide -> 3-Oxohexanoyl-CoA + H+ + Nicotinamide adenine dinucleotide - reduced  (cytosol)
   Genes: WP_084261720.1

23. 3-hydroxyacyl-CoA dehydrogenase (3-oxooctanoyl-CoA), EC 1.1.1.35
   3-Oxooctanoyl-CoA + H+ + Nicotinamide adenine dinucleotide - reduced <-> (S)-3-Hydroxyoctanoyl-CoA + Nicotinamide adenine dinucleotide  (cytosol)

24. 3-hydroxyacyl-CoA dehydrogenase (3-oxooctanoyl-CoA), EC 1.1.1.35
   (S)-3-Hydroxyoctanoyl-CoA + Nicotinamide adenine dinucleotide -> 3-Oxooctanoyl-CoA + H+ + Nicotinamide adenine dinucleotide - reduced  (cytosol)
   Genes: WP_084261720.1

25. 3-hydroxyacyl-CoA dehydrogenase (3-oxodecanoyl-CoA), EC 1.1.1.35
   3-Oxodecanoyl-CoA + H+ + Nicotinamide adenine dinucleotide - reduced <-> (S)-3-Hydroxydecanoyl-CoA + Nicotinamide adenine dinucleotide  (cytosol)

26. 3-hydroxyacyl-CoA dehydrogenase (3-oxodecanoyl-CoA), EC 1.1.1.35
   (S)-3-Hydroxydecanoyl-CoA + Nicotinamide adenine dinucleotide -> 3-Oxodecanoyl-CoA + H+ + Nicotinamide adenine dinucleotide - reduced  (cytosol)
   Genes: WP_084261720.1

27. 3-hydroxyacyl-CoA dehydrogenase (3-oxododecanoyl-CoA), EC 1.1.1.35
   3-Oxododecanoyl-CoA + H+ + Nicotinamide adenine dinucleotide - reduced <-> (S)-3-Hydroxydodecanoyl-CoA + Nicotinamide adenine dinucleotide  (cytosol)

28. 3-hydroxyacyl-CoA dehydrogenase (3-oxododecanoyl-CoA), EC 1.1.1.35
   (S)-3-Hydroxydodecanoyl-CoA + Nicotinamide adenine dinucleotide -> 3-Oxododecanoyl-CoA + H+ + Nicotinamide adenine dinucleotide - reduced  (cytosol)
   Genes: WP_084261720.1

29. 3-hydroxyacyl-CoA dehydrogenase (3-oxohexadecanoyl-CoA), EC 1.1.1.35
   3-Oxohexadecanoyl-CoA + H+ + Nicotinamide adenine dinucleotide - reduced <-> (S)-3-Hydroxyhexadecanoyl-CoA + Nicotinamide adenine dinucleotide  (cytosol)

30. 3-hydroxyacyl-CoA dehydrogenase (3-oxohexadecanoyl-CoA), EC 1.1.1.35
   (S)-3-Hydroxyhexadecanoyl-CoA + Nicotinamide adenine dinucleotide -> 3-Oxohexadecanoyl-CoA + H+ + Nicotinamide adenine dinucleotide - reduced  (cytosol)
   Genes: WP_084261720.1

Genes: WP_027705268.1, WP_027705771.1, WP_027705772.1, WP_051523950.1, WP_027704544.1, WP_027704560.1, WP_027704581.1, WP_084261720.1, WP_027704682.1, WP_084261945.1, WP_051524187.1, WP_027704685.1, WP_027704683.1

Subsystem: Membrane Lipid Metabolism